Fatty acid beta-oxidation in Halostagnicola kamekurae

Class: Lipid metabolism. Proteins placed by automatic annotation (unreviewed entries).

Other members. Genes: SAMN04488556_0415 (A0A1I6P9S1), SAMN04488556_2408 (A0A1I6S3S1)
